One subsystem of AGORA2 Proteus penneri ATCC 35198, a genome-scale metabolic model of Proteus penneri ATCC 35198, version 2.01: 14 reactions and 17 genes.
Reactions are grouped by the subsystem they have in other AGORA2 strains.

- 5-hydroxy-L-tryptophan + H+ → CO2 + Serotonin in the cytoplasm. 5-Hydroxy-L-Tryptophan Decarboxy-Lyase (EC 4.1.1.28), encoded by g.1703.peg.536 or g.1703.peg.865.
- 5-hydroxykynurenine + H+ → 5-Hydroxykynurenamine + CO2 in the cytoplasm. 5-Hydroxykynurenamine Decarboxy-Lyase (EC 4.1.1.28), encoded by g.1703.peg.865 or g.1703.peg.536.
- 2 Acetyl-CoA ⇌ Acetoacetyl-CoA + CoA in the cytoplasm. Acetyl Coenzyme A C-Acetyltransferase (EC 2.3.1.9), encoded by g.1703.peg.3881 or g.1703.peg.1882 or g.1703.peg.3881 or g.1703.peg.1882.
- chorismate + L-glutamine → anthranilate + L-glutamate + H+ + Pyruvate in the cytoplasm. anthranilate synthase (EC 4.1.3.27), encoded by 471881.3.3915_1.peg or 471881.3.3916_2.peg.
- anthranilate + 5-Phospho-alpha-D-ribose 1-diphosphate → Diphosphate + N-(5-Phospho-D-ribosyl)anthranilate in the cytoplasm. anthranilate phosphoribosyltransferase (EC 2.4.2.18), encoded by 471881.3.3917_5.peg.
- N-(5-Phospho-D-ribosyl)anthranilate ⇌ 1-(2-Carboxyphenylamino)-1-deoxy-D-ribulose 5-phosphate in the cytoplasm. phosphoribosylanthranilate isomerase (EC 5.3.1.24), encoded by 471881.3.3918_9_6.peg.
- 1-(2-Carboxyphenylamino)-1-deoxy-D-ribulose 5-phosphate + H+ → C-(3-Indolyl)-glycerol 3-phosphate + CO2 + H2O in the cytoplasm. indole-3-glycerol-phosphate synthase (EC 4.1.1.48), encoded by 471881.3.3918_9_6.peg.
- C-(3-Indolyl)-glycerol 3-phosphate + L-serine → Glyceraldehyde 3-phosphate + H2O + L-tryptophan in the cytoplasm. tryptophan synthase (indoleglycerol phosphate) (EC 4.2.1.20), encoded by 471881.3.3919_11.peg or 471881.3.3920_10.peg.
- H+ + L-tryptophan → CO2 + Tryptamine in the cytoplasm. L-Tryptophan Decarboxy-Lyase (EC 4.1.1.28), encoded by g.1703.peg.865 or g.1703.peg.536.
- H2O + L-tryptophan ⇌ Indole + Ammonium + Pyruvate in the cytoplasm. Tryptophanase (L-tryptophan) (EC 4.1.99.1), no gene assigned.
- Indole + L-serine → H2O + L-tryptophan in the cytoplasm. tryptophan synthase (indole) (EC 4.2.1.122, 4.2.1.20), encoded by (g.1703.peg.3275 and g.1703.peg.3945) or g.1703.peg.2459 or g.1703.peg.2604.
- 2-Oxoglutarate + L-tryptophan ⇌ L-glutamate + Indolepyruvate in the cytoplasm. tryptophan transaminase (EC 2.6.1.27), encoded by 471881.3.peg.4427.
- C-(3-Indolyl)-glycerol 3-phosphate → Glyceraldehyde 3-phosphate + Indole in the cytoplasm. tryptophan synthase (indoleglycerol phosphate) (EC 4.1.2.8, 4.2.1.20), encoded by (g.1703.peg.3275 and g.1703.peg.3945) or g.1703.peg.2604 or g.1703.peg.2459.
- chorismate + Ammonium → anthranilate + H2O + H+ + Pyruvate in the cytoplasm. anthranilate synthase 2 (EC 4.1.3.27), encoded by g.1703.peg.3906 and g.1703.peg.3602.

Subsystem: Tryptophan metabolism